MapMan bin: Phytohormone action > abscisic acid > biosynthesis > neoxanthin biosynthesis cofactor (NXD1)
Species: Salvia bowleyana
Database: MapMan bin assignment (PLAZA 5.0)
Identifier: 11.1.1.3
Parent bin: Phytohormone action > abscisic acid > biosynthesis

Genes assigned to this bin (2):
- SalBow2G1918
- SalBow7G3994
